Beta-alanine biosynthesis in Macaca mulatta

Class: Amino-acid biosynthesis. Proteins placed by automatic annotation (unreviewed entries).

Member: dihydropyrimidine dehydrogenase (NADP(+)) (EC 1.3.1.2). Genes: DPYD (F7GVE1)
  5,6-dihydrouracil + NADP(+) = uracil + NADPH + H(+) [RHEA:18093]
  5,6-dihydrothymine + NADP(+) = thymine + NADPH + H(+) [RHEA:58284]
Member: dihydropyrimidine dehydrogenase (NADP(+)) (EC 1.3.1.2). Genes: DPYD (F7GVE2)
  5,6-dihydrothymine + NADP(+) = thymine + NADPH + H(+) [RHEA:58284]
  5,6-dihydrouracil + NADP(+) = uracil + NADPH + H(+) [RHEA:18093]
Other members. Genes: DPYD (H9F7E8)
